Organism: Calamus simplicifolius
Source: MapMan bin assignment (PLAZA 5.0)

ERF1-eRF3 aberrant detection complex (7):
CALSI_Maker00023545, CALSI_Maker00038848, CALSI_Maker00025906, CALSI_Maker00038046, CALSI_Maker00009112, CALSI_Maker00019390, CALSI_Maker00046635

SMG1C kinase complex (4):
CALSI_Maker00033379, CALSI_Maker00036547, CALSI_Maker00036563, CALSI_Maker00042881

Effector (2):
CALSI_Maker00022747, CALSI_Maker00049588

Co-effector (1):
CALSI_Maker00019736

Co-effector (8):
CALSI_Maker00010777, CALSI_Maker00011329, CALSI_Maker00023803, CALSI_Maker00035170, CALSI_Maker00035176, CALSI_Maker00043516, CALSI_Maker00048319, CALSI_Maker00048324

Effector (3):
CALSI_Maker00005099, CALSI_Maker00012340, CALSI_Maker00037940

MapMan bin: Protein biosynthesis > mRNA quality control > NMD Nonsense-Mediated Decay
Identifier: 17.3.2
Parent bin: Protein biosynthesis > mRNA quality control
Child terms with annotated genes: Protein biosynthesis > mRNA quality control > NMD Nonsense-Mediated Decay > eRF1-eRF3 aberrant mRNA detection complex (7); Protein biosynthesis > mRNA quality control > NMD Nonsense-Mediated Decay > SMG1C protein kinase complex (4); Protein biosynthesis > mRNA quality control > NMD Nonsense-Mediated Decay > effector protein (UPF1) (2); Protein biosynthesis > mRNA quality control > NMD Nonsense-Mediated Decay > co-effector protein (UPF2) (1); Protein biosynthesis > mRNA quality control > NMD Nonsense-Mediated Decay > co-effector protein (UPF3) (8); Protein biosynthesis > mRNA quality control > NMD Nonsense-Mediated Decay > effector protein (SMG7) (3)
